D-Amino acid metabolism - Kocuria varians
KEGG pathway kvr00470
Organism: Kocuria varians (Prokaryotes > Bacteria > Actinomycetota > Kocuria)
The steps and any description are KEGG's general ones. This genome's genes are matched to them by orthology.
Class: Metabolism > Metabolism of other amino acids

[Reactions]
  D-Arginine => 5-Guanidino-2-oxopentanoate. D-Arginine + Acceptor + H2O <=> 5-Guanidino-2-oxopentanoate + Ammonia + Reduced acceptor (R11018, EC 1.4.99.6). Catalysed by D-arginine dehydrogenase: dauA (CIB50_0001423).
  D-Arginine => D-Ornithine. D-Arginine + H2O <=> D-Ornithine + Urea (R02458, EC 3.5.3.10). Catalysed by guanidinobutyrase / D-arginase: gbh (CIB50_0000907).
  L-Alanine <=> D-Alanine (R00401, EC 5.1.1.1). Catalysed by alanine racemase: alr (CIB50_0000023).
  D-Alanine => D-Alanyl-D-alanine. ATP + 2 D-Alanine <=> ADP + Orthophosphate + D-Alanyl-D-alanine (R01150, EC 6.3.2.4). Catalysed by D-alanine-D-alanine ligase: ddl (CIB50_0002136).
  D-Glutamine => D-Glutamate. D-Glutamine + H2O <=> D-Glutamate + Ammonia (R01579, EC 3.5.1.2). Catalysed by glutaminase: glsA1 (CIB50_0001184); phosphoribosylformylglycinamidine synthase subunit PurQ / glutaminase: purQ (CIB50_0000428).
  D-Glutamate => UDP-N-acetylmuramoyl-L-alanyl-D-glutamate. ATP + UDP-N-acetylmuramoyl-L-alanine + D-Glutamate <=> ADP + Orthophosphate + UDP-N-acetylmuramoyl-L-alanyl-D-glutamate (R02783, EC 6.3.2.9). Catalysed by UDP-N-acetylmuramoylalanine--D-glutamate ligase: murD_1 (CIB50_0001637).
  L-Glutamate <=> D-Glutamate (R00260, EC 5.1.1.3). Catalysed by glutamate racemase: murI (CIB50_0002178).
  D-Serine <=> Pyruvate. D-Serine <=> Pyruvate + Ammonia (R00221, EC 4.3.1.18). Catalysed by D-serine dehydratase: dsdA (CIB50_0000813).
  LL-2,6-Diaminoheptanedioate <=> meso-2,6-Diaminoheptanedioate (R02735, EC 5.1.1.7). Catalysed by diaminopimelate epimerase: dapF (CIB50_0001518).
  meso-2,6-Diaminoheptanedioate => L-Lysine. meso-2,6-Diaminoheptanedioate <=> L-Lysine + CO2 (R00451, EC 4.1.1.20). Catalysed by diaminopimelate decarboxylase: lysA (CIB50_0002213).
